Organism: Cyanidioschyzon merolae
Source: MapMan bin assignment (Mercator4 X4, Ensembl Plants 39)

Genes assigned to this bin (1):
- CYME_CMI267C (probable L-isoaspartate O-methyltransferase)

MapMan bin: Protein modification > protein repair > protein-L-isoaspartate methyltransferase
Identifier: 18.15.1
Parent bin: Protein modification > protein repair
